# Multi-process regulation > phosphatidylinositol and inositol phosphate system > degradation > inositol-phosphate monophosphatase (IMPL)

Organism: Populus trichocarpa
Source: MapMan bin assignment (PLAZA 5.0)

Genes assigned to this bin (2):
- LOC7476714 (phosphatase IMPL1, chloroplastic)
- LOC112325746 (phosphatase IMPL1, chloroplastic)

Identifier: 27.5.2.2
Parent bin: Multi-process regulation > phosphatidylinositol and inositol phosphate system > degradation
